D-glucarate degradation in Pseudomonas sihuiensis

Class: Carbohydrate acid metabolism. Proteins placed by automatic annotation (unreviewed entries).

Sub-pathway: 2,5-dioxopentanoate from D-glucarate
Step 1 of 2: glucarate dehydratase (EC 4.2.1.40). Genes: SAMN05216363_0054 (A0A1H2L4K5)
  D-glucarate = 5-dehydro-4-deoxy-D-glucarate + H2O [RHEA:14573]
Step 2 of 2: 5-dehydro-4-deoxyglucarate dehydratase (EC 4.2.1.41). Genes: SAMN05216363_0053 (A0A1H2L4V7)
  5-dehydro-4-deoxy-D-glucarate + H(+) = 2,5-dioxopentanoate + CO2 + H2O [RHEA:24608]
